Protein translocation > chloroplast > inner envelope TIC translocation system > TOC-TIC interconnecting protein (Tic236)
Manihot esculenta, MapMan bin assignment (MapMan store resource 540)

Identifier: 23.1.3.7
Parent bin: Protein translocation > chloroplast > inner envelope TIC translocation system

Genes assigned to this bin (1):
- LOC110629888 (protein TIC236, chloroplastic)
